MapMan bin: Cell wall organisation > cellulose > cellulose synthase complex (CSC) > microtubule-dependent CSC insertion
Species: Spirodela polyrhiza
Database: MapMan bin assignment (PLAZA 5.0)
Identifier: 21.1.1.4
Parent bin: Cell wall organisation > cellulose > cellulose synthase complex (CSC)
Child terms with annotated genes: Cell wall organisation > cellulose > cellulose synthase complex (CSC) > microtubule-dependent CSC insertion > microtubule-interacting protein (CC) (1); Cell wall organisation > cellulose > cellulose synthase complex (CSC) > microtubule-dependent CSC insertion > regulatory protein (CSI) (2); Cell wall organisation > cellulose > cellulose synthase complex (CSC) > microtubule-dependent CSC insertion > regulatory protein (CMU) (3); Cell wall organisation > cellulose > cellulose synthase complex (CSC) > microtubule-dependent CSC insertion > matrix polysaccharide-trafficking kinesin (FRA) (1)

Cell wall organisation > cellulose > cellulose synthase complex (CSC) > microtubule-dependent CSC insertion > microtubule-interacting protein (CC) (1):
- Spipo1G0074500

Cell wall organisation > cellulose > cellulose synthase complex (CSC) > microtubule-dependent CSC insertion > regulatory protein (CSI) (2):
Spipo13G0012000, Spipo15G0008000

Cell wall organisation > cellulose > cellulose synthase complex (CSC) > microtubule-dependent CSC insertion > regulatory protein (CMU) (3):
Spipo19G0013200 Spipo14G0033700 Spipo26G0025300

Cell wall organisation > cellulose > cellulose synthase complex (CSC) > microtubule-dependent CSC insertion > matrix polysaccharide-trafficking kinesin (FRA) (1):
Spipo25G0010200
